One subsystem of EMBL GEMs Terrimonas ferruginea DSM 30193, a genome-scale metabolic model of Terrimonas ferruginea DSM 30193: 5 reactions and 4 genes.
The model file names no subsystems; reactions are grouped by the subsystem or pathway that their identifiers have in BiGG, VMH, KEGG or MetaCyc, so a group may be only a fragment of its pathway.

reaction | equation | compartment | EC | gene rule | PMID
Benzyl alcohol dehydrogenase | NAD+ + Benzyl alcohol ⇌ H+ + NADH + Benzaldehyde | cytosol | 1.1.1.90 | - | -
Benzaldehyde dehydrogenase | H2O + NAD+ + Benzaldehyde → 2 H+ + NADH + Benzoate | cytosol | 1.2.1.29 | - | -
Succinyl:benzoate CoA transferase | 4 H+ + Succinyl-CoA + Benzoate ⇌ Succinate + Benzoyl-CoA | cytosol | - | WP_028789166.1 | -
Succinyl:4-hydroxybenzoate CoA transferase | 4-Hydroxybenzoate + Succinyl-CoA ⇌ Succinate + 4 hydroxybenoyl CoA | cytosol | - | WP_028789166.1 | -
4-hydroxybenzoylCoA reducatse | 6 H+ + 4 hydroxybenoyl CoA + Ferredoxin (reduced form 4:2) → H2O + Benzoyl-CoA + Ferredoxin (oxidized form 4:2) | cytosol | - | WP_028789201.1 and WP_028789202.1 and WP_028789203.1 | -

Subsystem: Aromatic Compound degradation